A KEGG organism pathway
Organism: Pseudolysobacter antarcticus (Prokaryotes > Bacteria > other Gammaproteobacteria > Pseudolysobacter)
Projected from a reference pathway through KEGG orthologs, so not all of it need apply to this organism.
Only part of this genome's gene assignments is listed here.

Genes:
  ELE36_18905: undecaprenyl/decaprenyl-phosphate alpha-N-acetylglucosaminyl 1-phosphate transferase [K02851; EC 2.7.8.33, 2.7.8.35]

The pathway described above: O-Antigen repeat unit biosynthesis - Pseudolysobacter antarcticus
KEGG pathway xbc00542
Class: Metabolism > Glycan biosynthesis and metabolism
